A KEGG organism pathway
Organism: Lepidochelys kempii (Atlantic ridley) (Eukaryotes > Animals > Reptiles > Testudines)
Derived from the reference map by orthology, which does not show that the pathway is active here.
Only part of this genome's gene assignments is listed here.

[Reaction sequence 1]
Step 1: N-Acylsphingosine => Galactosylceramide. UDP-alpha-D-galactose + N-Acylsphingosine <=> UDP + Galactosylceramide (R01500, EC 2.4.1.47). Catalysed by ceramide galactosyltransferase: UGT8 (140910321), 140914632.
Step 2: Galactosylceramide => Sulfatide. 3'-Phosphoadenylyl sulfate + Galactosylceramide <=> Adenosine 3',5'-bisphosphate + Sulfatide (R04017, EC 2.8.2.11). Catalysed by galactosylceramide sulfotransferase: GAL3ST1 (140898719), 140901019.
Step 3: New starting compound: 1-Alkyl-2-acylglycerol => Galactosyl-1-alkyl-2-acylglycerol. 1-Alkyl-2-acylglycerol + UDP-alpha-D-galactose <=> Galactosyl-1-alkyl-2-acylglycerol + UDP (R10804, EC 2.4.1.47). Catalysed by ceramide galactosyltransferase: UGT8, 140914632.
Step 4: Galactosyl-1-alkyl-2-acylglycerol => Seminolipid. 3'-Phosphoadenylyl sulfate + Galactosyl-1-alkyl-2-acylglycerol <=> Adenosine 3',5'-bisphosphate + Seminolipid (R10805, EC 2.8.2.11). Catalysed by galactosylceramide sulfotransferase: GAL3ST1, 140901019.

[Further reactions]
1-(1-Alkenyl)-sn-glycero-3-phosphocholine => sn-Glycero-3-phosphocholine. 1-(1-Alkenyl)-sn-glycero-3-phosphocholine + H2O <=> Aldehyde + sn-Glycero-3-phosphocholine (R02745, EC 3.3.2.2). Catalysed by alkenylglycerophosphocholine hydrolase: TMEM86B (140902251), TMEM86A (140912623).
sn-Glycero-3-phosphoethanolamine => 1-(1-Alkenyl)-sn-glycero-3-phosphoethanolamine. 1-(1-Alkenyl)-sn-glycero-3-phosphoethanolamine + H2O <=> Aldehyde + sn-Glycero-3-phosphoethanolamine (R03415, EC 3.3.2.2). Catalysed by alkenylglycerophosphocholine hydrolase: TMEM86B, TMEM86A.
1-(1-Alkenyl)-sn-glycero-3-phosphoethanolamine => O-1-Alk-1-enyl-2-acyl-sn-glycero-3-phosphoethanolamine. Acyl-CoA + 1-(1-Alkenyl)-sn-glycero-3-phosphoethanolamine <=> CoA + O-1-Alk-1-enyl-2-acyl-sn-glycero-3-phosphoethanolamine (R04413, EC 2.3.1.121). Catalysed by lysophospholipid acyltransferase: LPCAT4 (140896630).
O-1-Alk-1-enyl-2-acyl-sn-glycero-3-phosphoethanolamine => 1-(1-Alkenyl)-sn-glycero-3-phosphoethanolamine. O-1-Alk-1-enyl-2-acyl-sn-glycero-3-phosphoethanolamine + H2O <=> 1-(1-Alkenyl)-sn-glycero-3-phosphoethanolamine + Carboxylate (R07379, EC 3.1.1.4). Catalysed by secretory phospholipase A2: PLA2G3 (140898860), PLA2G1B (140898866), PROCA1 (140899833), 140900213, 140900264, 140900265, 140905486, PLA2G12A (140910306), PLA2G12B (140914848), PLA2G10 (140918324); phospholipase B1, membrane-associated: PLB1 (140909409); cytosolic phospholipase A2: 140913609, 140913612, 140913863, 140913865; calcium-independent phospholipase A2: PLA2G6 (140903990).
1-(1-Alkenyl)-sn-glycero-3-phosphoethanolamine => 1-(1-Alkenyl)-sn-glycerol. 1-(1-Alkenyl)-sn-glycero-3-phosphoethanolamine + H2O <=> 1-(1-Alkenyl)-sn-glycerol + Ethanolamine phosphate (R07380, EC 3.1.4.-). Catalysed by ectonucleotide pyrophosphatase/phosphodiesterase family member 6: ENPP6 (140910554).
1-(1-Alkenyl)-sn-glycero-3-phosphoethanolamine => 1-(1-Alkenyl)-sn-glycero-3-phosphate. 1-(1-Alkenyl)-sn-glycero-3-phosphoethanolamine + H2O <=> 1-(1-Alkenyl)-sn-glycero-3-phosphate + Ethanolamine (R07388, EC 3.1.4.39). Catalysed by ectonucleotide pyrophosphatase/phosphodiesterase family member 2: ENPP2 (140906404); lysophospholipase D: GDPD1 (140899537), GDPD3 (140912265).
O-1-Alk-1-enyl-2-acyl-sn-glycero-3-phosphoethanolamine <=> 1-Alkenyl-2-acylglycerol. O-1-Alk-1-enyl-2-acyl-sn-glycero-3-phosphoethanolamine + CMP <=> 1-Alkenyl-2-acylglycerol + CDP-ethanolamine (R07384, EC 2.7.8.1). Catalysed by ethanolaminephosphotransferase: SELENOI (140908432); choline/ethanolamine phosphotransferase: CEPT1 (140901277).
O-1-Alk-1-enyl-2-acyl-sn-glycero-3-phosphoethanolamine => 2-Acyl-1-(1-alkenyl)-sn-glycero-3-phosphate. O-1-Alk-1-enyl-2-acyl-sn-glycero-3-phosphoethanolamine + H2O <=> 2-Acyl-1-(1-alkenyl)-sn-glycero-3-phosphate + Ethanolamine (R07385, EC 3.1.4.4). Catalysed by phospholipase D1/2: PLD1 (140917169); phospholipase D3/4: PLD3 (140902355), PLD4 (140913434), 140914419.
1-Alkyl-2-acetyl-sn-glycerol => 2-Acetyl-1-alkyl-sn-glycero-3-phosphocholine. CDP-choline + 1-Alkyl-2-acetyl-sn-glycerol <=> CMP + 2-Acetyl-1-alkyl-sn-glycero-3-phosphocholine (R04321, EC 2.7.8.2). Catalysed by choline/ethanolamine phosphotransferase: CEPT1.
2-Acetyl-1-alkyl-sn-glycero-3-phosphocholine => 1-Organyl-2-lyso-sn-glycero-3-phosphocholine. 2-Acetyl-1-alkyl-sn-glycero-3-phosphocholine + H2O <=> 1-Organyl-2-lyso-sn-glycero-3-phosphocholine + Acetate (R04452, EC 3.1.1.47). Catalysed by platelet-activating factor acetylhydrolase IB subunit alpha: PAFAH1B1 (140899863); platelet-activating factor acetylhydrolase IB subunit beta/gamma: PAFAH1B2 (140901769), PAFAH1B3 (140902977).
1-Organyl-2-lyso-sn-glycero-3-phosphocholine => 2-Acetyl-1-alkyl-sn-glycero-3-phosphocholine. Acetyl-CoA + 1-Organyl-2-lyso-sn-glycero-3-phosphocholine <=> CoA + 2-Acetyl-1-alkyl-sn-glycero-3-phosphocholine (R03437, EC 2.3.1.67). Catalysed by lysophosphatidylcholine acyltransferase / lyso-PAF acetyltransferase: LPCAT2 (140896206), LPCAT1 (140907156); lysophospholipid acyltransferase: LPCAT4.
1-Organyl-2-lyso-sn-glycero-3-phosphocholine => 1-Radyl-2-acyl-sn-glycero-3-phosphocholine. Acyl-CoA + 1-Organyl-2-lyso-sn-glycero-3-phosphocholine <=> CoA + 1-Radyl-2-acyl-sn-glycero-3-phosphocholine (R03438, EC 2.3.1.23). Catalysed by lysophosphatidylcholine acyltransferase / lyso-PAF acetyltransferase: LPCAT2, LPCAT1.
1-Radyl-2-acyl-sn-glycero-3-phosphocholine => 1-Organyl-2-lyso-sn-glycero-3-phosphocholine. 1-Radyl-2-acyl-sn-glycero-3-phosphocholine + H2O <=> 1-Organyl-2-lyso-sn-glycero-3-phosphocholine + Carboxylate (R07387, EC 3.1.1.4). Catalysed by secretory phospholipase A2: PLA2G3, PLA2G1B, PROCA1, 140900213, 140900264, 140900265, 140905486, PLA2G12A, PLA2G12B, PLA2G10; phospholipase B1, membrane-associated: PLB1; cytosolic phospholipase A2: 140913609, 140913612, 140913863, 140913865; calcium-independent phospholipase A2: PLA2G6.
2-Acyl-1-alkyl-sn-glycero-3-phosphate => 1-Alkyl-2-acylglycerol. 2-Acyl-1-alkyl-sn-glycero-3-phosphate + H2O <=> 1-Alkyl-2-acylglycerol + Orthophosphate (R04162, EC 3.1.3.4). Catalysed by phospholipid phosphatase: 140900891, PLPP2 (140903279), PLPP1 (140911278), PLPP3 (140916237).
1-Alkyl-2-acylglycerol => 1-Alkyl-2-acylglycerophosphoethanolamine. CDP-ethanolamine + 1-Alkyl-2-acylglycerol <=> CMP + 1-Alkyl-2-acylglycerophosphoethanolamine (R06364, EC 2.7.8.1). Catalysed by ethanolaminephosphotransferase: SELENOI; choline/ethanolamine phosphotransferase: CEPT1.
1-Alkyl-2-acylglycerophosphoethanolamine => O-1-Alk-1-enyl-2-acyl-sn-glycero-3-phosphoethanolamine. 1-Alkyl-2-acylglycerophosphoethanolamine + 2 Ferrocytochrome b5 + Oxygen + 2 H+ <=> O-1-Alk-1-enyl-2-acyl-sn-glycero-3-phosphoethanolamine + 2 Ferricytochrome b5 + 2 H2O (R04571, EC 1.14.19.77). Catalysed by plasmanylethanolamine desaturase: 140896499, PEDS1 (140897108).
1-Alkyl-2-acylglycerol => 1-Radyl-2-acyl-sn-glycero-3-phosphocholine. 1-Alkyl-2-acylglycerol + CDP-choline <=> 1-Radyl-2-acyl-sn-glycero-3-phosphocholine + CMP (R07389, EC 2.7.8.2). Catalysed by choline/ethanolamine phosphotransferase: CEPT1.
Acylglycerone phosphate => O-Alkylglycerone phosphate. Acylglycerone phosphate + Long-chain alcohol <=> O-Alkylglycerone phosphate + Long-chain acid anion (R04311, EC 2.5.1.26). Catalysed by alkyldihydroxyacetonephosphate synthase: AGPS (140895679).

This pathway is Ether lipid metabolism - Lepidochelys kempii (Atlantic ridley).
KEGG pathway lkp00565
Class: Metabolism > Lipid metabolism

[Modules complete in this genome]
Sulfoglycolipids biosynthesis, ceramide/1-alkyl-2-acylglycerol => sulfatide/seminolipid (M00067)
